Ascorbate and aldarate metabolism - Bacteroides intestinalis
KEGG pathway bis00053
Organism: Bacteroides intestinalis (Prokaryotes > Bacteria > Bacteroidota > Bacteroides)
Derived from the reference map by orthology, which does not show that the pathway is active here.
Class: Metabolism > Carbohydrate metabolism

UDP-GlcA/GalA biosynthesis, UDP-Glc => UDP-GlcA => UDP-GalA (module M00999, complete in this genome)
1. UDP-glucose => UDP-glucuronate. UDP-glucose + H2O + 2 NAD+ <=> UDP-glucuronate + 2 NADH + 2 H+ (R00286, EC 1.1.1.22). Catalysed by UDPglucose 6-dehydrogenase: DXK01_018760, DXK01_017960, DXK01_016105.
2. UDP-glucuronate <=> UDP-D-galacturonate (R01385, EC 5.1.3.6). Catalysed by UDP-glucuronate 4-epimerase: DXK01_018765.

Further reactions
- beta-D-Glucuronoside => D-Glucuronate. H2O + beta-D-Glucuronoside <=> D-Glucuronate + Alcohol (R01478, EC 3.2.1.31). Catalysed by beta-glucuronidase: DXK01_010255, DXK01_019560.
- L-Ribulose 5-phosphate <=> D-Xylulose 5-phosphate (R05850, EC 5.1.3.4). Catalysed by L-ribulose-5-phosphate 4-epimerase: DXK01_019355.
- L-Galactose => L-Galactono-1,5-lactone. L-Galactose + NADP+ <=> L-Galactono-1,5-lactone + NADPH + H+ (R12156, EC 1.1.1.-). Catalysed by L-galactose 1-dehydrogenase (NADP+): DXK01_012970.
- L-Galactono-1,5-lactone => L-Galactonate. L-Galactono-1,5-lactone + H2O <=> L-Galactonate (R12155, EC 3.1.1.-). Catalysed by L-galactono-1,5-lactonase: DXK01_012975.
- L-Galactonate => D-Tagaturonate. L-Galactonate + NAD+ <=> D-Tagaturonate + NADH + H+ (R12146, EC 1.1.1.414). Catalysed by L-galactonate 5-dehydrogenase: DXK01_012985.

Modules complete in this genome
- UDP-GlcA/GalA biosynthesis, UDP-Glc => UDP-GlcA => UDP-GalA (M00999)
